Organism: Pisum sativum
Source: MapMan bin assignment (PLAZA 5.0)

Genes assigned to this bin (1):
- Psat4g044640

MapMan bin: External stimuli response > drought > stomatal closure signalling > calcium sensor (CAS)
Identifier: 26.5.1.2
Parent bin: External stimuli response > drought > stomatal closure signalling
